DNA replication in endosymbiont of Tevnia jerichonana (vent Tica)

Class: Genetic information processing. Proteins placed by automatic annotation (unreviewed entries).

Member: ribonucleoside-diphosphate reductase (EC 1.17.4.1). Genes: nrdB (TevJSym_bi00320, G2FJ26), nrdA (TevJSym_bi00330, G2FJ27)
  a 2'-deoxyribonucleoside 5'-diphosphate + [thioredoxin]-disulfide + H2O = a ribonucleoside 5'-diphosphate + [thioredoxin]-dithiol [RHEA:23252]
